Isoprenoid biosynthesis in Tepidibacter 8C15b

Genome GCF_934924865.1 (Clostridia); 10 of 18 orthologous groups present.

- GpsA, Glycerol-3-phosphate dehydrogenase (COG0240; EC 1.1.1.94): M2214_RS01780 (WP_248482122.1, 366 aa), M2214_RS04890 (WP_248483384.1, 338 aa), M2214_RS13885 (WP_248479850.1, 364 aa)
- GldA, Glycerol dehydrogenase (COG0371; EC 1.1.1.6): M2214_RS15270 (WP_248480652.1, 364 aa)
- LldD, Isopentenyl-diphosphate delta-isomerase (COG1304; EC 5.3.3.2): M2214_RS03160 (WP_248482742.1, 341 aa)
- Dxr, 1-deoxy-D-xylulose 5-phosphate reductoisomerase (COG0743; EC 1.1.1.267): M2214_RS10435 (WP_248477327.1, 383 aa)
- IspA, Geranylgeranyl pyrophosphate synthase (COG0142; EC 2.5.1.10): M2214_RS05370 (WP_248483553.1, 296 aa), M2214_RS07685 (WP_248484349.1, 280 aa)
- IspD, 2-C-methyl-D-erythritol 4-phosphate cytidylyltransferase (COG1211; EC 2.7.7.60): M2214_RS16730 (WP_248481137.1, 228 aa)
- IspE, 4-diphosphocytidyl-2-C-methyl-D-erythritol 2-phosphate synthase (COG1947; EC 2.7.1.148): M2214_RS00200 (WP_248481506.1, 291 aa)
- IspF, 2-C-methyl-D-erythritol 2,4-cyclodiphosphate synthase (COG0245; EC 4.6.1.12): M2214_RS16725 (WP_305879822.1, 160 aa)
- IspG, 4-hydroxy-3-methylbut-2-enyl diphosphate synthase IspG/GcpE (COG0821; EC 1.17.7.1;EC 1.17.7.3): M2214_RS10425 (WP_248477295.1, 348 aa)
- IspH, 4-Hydroxy-3-methylbut-2-enyl diphosphate reductase IspH (COG0761; EC 1.17.7.4): M2214_RS09250 (WP_248476529.1, 279 aa)
Not found in this genome: GlpA (COG0578), DAK1 (COG2376), PksG (COG3425), HMG1 (COG1257), ERG12 (COG1577), ERG8 (COG3890), MVD1 (COG3407), Idi (COG1443)
